A KEGG organism pathway
Organism: Treponema brennaborense (Prokaryotes > Bacteria > Spirochaetota > Treponema)
Genes are placed on KEGG's reference pathway by orthology. The organism may not use every step.
Only part of this genome's gene assignments is listed here.

Reaction sequence 1 (genes listed for only part of it)
1) Pyruvate => (R)-2-Methylmalate. Reaction R07399.
2) (R)-2-Methylmalate <=> 2-Methylmaleate. (R)-2-Methylmalate <=> 2-Methylmaleate + H2O (R03896, EC 4.2.1.35). Catalysed by 3-isopropylmalate/(R)-2-methylmalate dehydratase large subunit: Trebr_1398; 3-isopropylmalate/(R)-2-methylmalate dehydratase small subunit: Trebr_1397.
3) 2-Methylmaleate <=> D-erythro-3-Methylmalate. 2-Methylmaleate + H2O <=> D-erythro-3-Methylmalate (R03898, EC 4.2.1.35). Catalysed by 3-isopropylmalate/(R)-2-methylmalate dehydratase large subunit: Trebr_1398; 3-isopropylmalate/(R)-2-methylmalate dehydratase small subunit: Trebr_1397.
4) D-erythro-3-Methylmalate <=> 2-Oxobutanoate. 2-Oxobutanoate + CO2 + NADH + H+ <=> D-erythro-3-Methylmalate + NAD+ (R00994, EC 1.1.1.85). Catalysed by 3-isopropylmalate dehydrogenase: Trebr_2045.

Further reactions
- Pyruvate => (S)-2-Acetolactate. (S)-2-Acetolactate + CO2 <=> 2 Pyruvate (R00226, EC 2.2.1.6). Catalysed by acetolactate synthase I/II/III large subunit: Trebr_0728, Trebr_0758, Trebr_0811; acetolactate synthase I/III small subunit: Trebr_1282.

The pathway described above: C5-Branched dibasic acid metabolism - Treponema brennaborense
KEGG pathway tbe00660
Class: Metabolism > Carbohydrate metabolism
